Teichoic acid biosynthesis - Streptomyces tanashiensis
KEGG pathway staa00552
Organism: Streptomyces tanashiensis (Prokaryotes > Bacteria > Actinomycetota > Streptomyces)
Projected from a reference pathway through KEGG orthologs, so not all of it need apply to this organism.
Class: Metabolism > Glycan biosynthesis and metabolism

Reactions
di-trans,poly-cis-Undecaprenyl diphosphate => di-trans,poly-cis-Undecaprenyl phosphate. di-trans,poly-cis-Undecaprenyl diphosphate + H2O <=> di-trans,poly-cis-Undecaprenyl phosphate + Orthophosphate (R05627, EC 3.6.1.27). Catalysed by undecaprenyl-diphosphatase: LDH80_33035; undecaprenyl-diphosphatase: LDH80_18950.
UDP-N-acetyl-D-glucosamine + di-trans,poly-cis-Undecaprenyl phosphate => N-Acetyl-alpha-D-glucosaminyl-diphospho-ditrans,octacis-undecaprenol. UDP-N-acetyl-D-glucosamine + di-trans,poly-cis-Undecaprenyl phosphate <=> N-Acetyl-alpha-D-glucosaminyl-diphospho-ditrans,octacis-undecaprenol + UMP (R12859, EC 2.7.8.33). Catalysed by UDP-GlcNAc:undecaprenyl-phosphate/decaprenyl-phosphate GlcNAc-1-phosphate transferase: LDH80_13435.
